# Bacterial chemotaxis - Klebsiella aerogenes KCTC 2190
KEGG pathway eae02030
Organism: Klebsiella aerogenes KCTC 2190 (Prokaryotes > Bacteria > Enterobacteria > Klebsiella)
Genes are placed on KEGG's reference pathway by orthology. The organism may not use every step.
Class: Cellular Processes > Cell motility

Chemotaxis is the process by which cells sense chemical gradients in their environment and then move towards more favorable conditions. In chemotaxis, events at the receptors control autophosphorylation of the CheA histidine kinase, and the phosphohistidine is the substrate for the response regulator CheY, which catalyzes the transfer of the phosphoryl group to a conserved aspartate. The resulting CheY-P can interact with the switch mechanism in the motor. This interaction causes a change in behavior, such as in direction or speed of rotation of flagella.

Interactions and regulation (reference wiring, genes placed by orthology)
- Key: -> activation, -| inhibition, => induced expression, =| repressed expression, --- binding, -+- dissociation, ..> indirect effect, -/- lost interaction, ... state change.
- EAE_15525 [cheA] -> EAE_15555 [cheY]; EAE_15550 [cheB] (phosphorylation)
- EAE_15550 [cheB] -> EAE_15535 [tsr]/EAE_15540 [tap] (demethylation, inhibition)
- EAE_15535 [tsr]/EAE_15540 [tap] -> the complex of EAE_15530 [cheW] + EAE_15525 [cheA]
- EAE_15555 [cheY] ..> the complex of fliN + fliM + fliG
- the complex of fliN + fliM + fliG ..> the complex of EAE_15515 [motA] + EAE_15520 [motB]
- EAE_15545 [cheR] -> EAE_15535 [tsr]/EAE_15540 [tap] (methylation, inhibition)
- EAE_15560 [cheZ] -| EAE_15555 [cheY] (dephosphorylation)
- fliN -| EAE_15555 [cheY] (dephosphorylation)
- Maltose -> malE
- D-Ribose -> EAE_07260 [rbsB]/EAE_08660 [rbsB]
- D-Galactose -> EAE_23940 [mglB]
- Dipeptide -> EAE_20105 [dppA]/EAE_20210 [dppA]
- EAE_20105 [dppA]/EAE_20210 [dppA] -> EAE_15540 [tap]
- EAE_15540 [tap] -> the complex of EAE_15530 [cheW] + EAE_15525 [cheA]
- Serine -> EAE_15535 [tsr]
- EAE_15535 [tsr] -> the complex of EAE_15530 [cheW] + EAE_15525 [cheA]

Genes
- EAE_15535: methyl-accepting chemotaxis sensory transducer [K05874]
- EAE_15540: methyl-accepting chemotaxis sensory transducer [K05877]
- malE (EAE_08390): maltose ABC transporter periplasmic protein [K10108]
- EAE_07260: D-ribose transporter subunit RbsB [K10439]
- EAE_08660: putative ribose ABC transport system periplasmic ribose-binding component [K10439]
- EAE_23940: methyl-galactoside ABC transporter galactose-binding periplasmic protein MglB [K10540]
- EAE_20105: periplasmic dipeptide transport protein [K12368]
- EAE_20210: extracellular solute-binding protein [K12368]
- EAE_15525: chemotaxis protein CheA [K03407; EC 2.7.13.3]
- EAE_15530: purine-binding chemotaxis protein [K03408]
- EAE_15555: response regulator receiver protein [K03413]
- EAE_15560: chemotaxis regulator CheZ [K03414]
- EAE_15550: chemotaxis-specific methylesterase [K03412; EC 3.1.1.61, 3.5.1.44]
- EAE_15545: chemotaxis methyltransferase CheR [K00575; EC 2.1.1.80]
- fliG (EAE_15780): flagellar motor switch protein G [K02410]
- fliM (EAE_15750): flagellar motor switch protein FliM [K02416]
- fliN (EAE_15745): flagellar motor switch protein FliN [K02417]
- EAE_15515: flagellar motor protein MotA [K02556]
- EAE_15520: OmpA/MotB domain-containing protein [K02557]
